Glycine, serine and threonine metabolism - Xenorhabdus sp. TH1
KEGG pathway xet00260
Organism: Xenorhabdus sp. TH1 (Prokaryotes > Bacteria > Enterobacteria > Xenorhabdus)
Derived from the reference map by orthology, which does not show that the pathway is active here.
Only part of this genome's gene assignments is listed here.
Class: Metabolism > Amino acid metabolism

Threonine biosynthesis, aspartate => homoserine => threonine (module M00018, complete in this genome):
1) L-Aspartate => 4-Phospho-L-aspartate. ATP + L-Aspartate <=> ADP + 4-Phospho-L-aspartate (R00480, EC 2.7.2.4). Catalysed by aspartate kinase: lysC (WDV74_02920); bifunctional aspartokinase / homoserine dehydrogenase 1: thrA (WDV74_13670).
2) 4-Phospho-L-aspartate => L-Aspartate 4-semialdehyde. L-Aspartate 4-semialdehyde + Orthophosphate + NADP+ <=> 4-Phospho-L-aspartate + NADPH + H+ (R02291, EC 1.2.1.11). Catalysed by aspartate-semialdehyde dehydrogenase: asd (WDV74_00030).
3) L-Aspartate 4-semialdehyde <=> L-Homoserine. L-Homoserine + NAD+ <=> L-Aspartate 4-semialdehyde + NADH + H+ (R01773, EC 1.1.1.3). Catalysed by bifunctional aspartokinase / homoserine dehydrogenase 1: thrA. Alternatively: L-Homoserine + NADP+ <=> L-Aspartate 4-semialdehyde + NADPH + H+ (R01775, EC 1.1.1.3). Catalysed by bifunctional aspartokinase / homoserine dehydrogenase 1: thrA.
4) L-Homoserine => O-Phospho-L-homoserine. ATP + L-Homoserine <=> ADP + O-Phospho-L-homoserine (R01771, EC 2.7.1.39). Catalysed by homoserine kinase: thrB (WDV74_13675).
5) O-Phospho-L-homoserine => L-Threonine. O-Phospho-L-homoserine + H2O <=> L-Threonine + Orthophosphate (R01466, EC 4.2.3.1). Catalysed by threonine synthase: thrC (WDV74_13680).

Serine biosynthesis, glycerate-3P => serine (module M00020, partly present):
1) 3-Phospho-D-glycerate <=> 3-Phosphonooxypyruvate. Reaction R01513.
2) 3-Phosphonooxypyruvate <=> O-Phospho-L-serine. O-Phospho-L-serine + 2-Oxoglutarate <=> 3-Phosphonooxypyruvate + L-Glutamate (R04173, EC 2.6.1.52). Catalysed by phosphoserine aminotransferase: serC (WDV74_10585).
3) O-Phospho-L-serine => L-Serine. O-Phospho-L-serine + H2O <=> L-Serine + Orthophosphate (R00582, EC 3.1.3.3). Catalysed by phosphoserine phosphatase: serB (WDV74_13595).

Glycine cleavage system (module M00621, partly present):
1) Glycine + Lipoylprotein => [Protein]-S8-aminomethyldihydrolipoyllysine + CO2. Reaction R03425.
2) [Protein]-S8-aminomethyldihydrolipoyllysine + Tetrahydrofolate <=> Dihydrolipoylprotein + 5,10-Methylenetetrahydrofolate + Ammonia (R04125, EC 2.1.2.10). Catalysed by glycine cleavage system T protein (aminomethyltransferase): gcvT (WDV74_03975).
3) Dihydrolipoylprotein => Lipoylprotein. Dihydrolipoylprotein + NAD+ <=> Lipoylprotein + NADH + H+ (R03815, EC 1.8.1.4). Catalysed by dihydrolipoyl dehydrogenase: lpdA (WDV74_03895).
4) From the substrate of step 2: Glycine + Tetrahydrofolate => Ammonia + 5,10-Methylenetetrahydrofolate. Glycine + Tetrahydrofolate + NAD+ <=> 5,10-Methylenetetrahydrofolate + Ammonia + CO2 + NADH + H+ (R01221, EC 1.4.1.27). Catalysed by dihydrolipoyl dehydrogenase: lpdA; glycine cleavage system T protein (aminomethyltransferase): gcvT; glycine cleavage system H protein: gcvH (WDV74_03980).

Further reactions:
Glycine <=> L-Serine. 5,10-Methylenetetrahydrofolate + Glycine + H2O <=> Tetrahydrofolate + L-Serine (R00945, EC 2.1.2.1). Catalysed by glycine hydroxymethyltransferase: glyA (WDV74_04740).
L-Serine => Pyruvate. L-Serine <=> Pyruvate + Ammonia (R00220, EC 4.3.1.19). Catalysed by threonine dehydratase: ilvA (WDV74_15535).
L-Cystathionine <=> L-Cysteine. L-Cystathionine + H2O <=> L-Cysteine + Ammonia + 2-Oxobutanoate (R01001, EC 4.4.1.1). Catalysed by cystathionine gamma-lyase: WDV74_03685.
Choline => Betaine aldehyde. Choline + Acceptor <=> Betaine aldehyde + Reduced acceptor (R01025, EC 1.1.99.1). Catalysed by choline dehydrogenase: betA (WDV74_11920).
Glycine <=> L-2-Amino-3-oxobutanoic acid. Acetyl-CoA + Glycine <=> CoA + L-2-Amino-3-oxobutanoic acid (R00371, EC 2.3.1.29). Catalysed by glycine C-acetyltransferase: kbl (WDV74_16260).
Glycine => 5-Aminolevulinate. Succinyl-CoA + Glycine <=> 5-Aminolevulinate + CoA + CO2 (R00830, EC 2.3.1.37). Catalysed by 5-aminolevulinate synthase: hemA (WDV74_02310).
L-Allothreonine => L-2-Amino-3-oxobutanoic acid. L-Allothreonine + NADP+ <=> L-2-Amino-3-oxobutanoic acid + NADPH + H+ (R10851, EC 1.1.1.381). Catalysed by 3-hydroxy acid dehydrogenase / malonic semialdehyde reductase: ydfG (WDV74_08825).
L-Threonine => 2-Oxobutanoate. L-Threonine <=> 2-Oxobutanoate + Ammonia (R00996, EC 4.3.1.19). Catalysed by threonine dehydratase: ilvA.
L-Threonine => L-2-Amino-3-oxobutanoic acid. L-Threonine + NAD+ <=> L-2-Amino-3-oxobutanoic acid + NADH + H+ (R01465, EC 1.1.1.103). Catalysed by threonine 3-dehydrogenase: tdh (WDV74_16255).
L-Serine <=> D-Serine (R00589, EC 5.1.1.10). Catalysed by amino-acid racemase: alr (WDV74_01815).
L-Serine => Phosphatidylserine. CDP-diacylglycerol + L-Serine <=> CMP + Phosphatidylserine (R01800, EC 2.7.8.8). Catalysed by CDP-diacylglycerol---serine O-phosphatidyltransferase: pssA (WDV74_11680).
L-Serine => L-Tryptophan. L-Serine + Indoleglycerol phosphate <=> L-Tryptophan + D-Glyceraldehyde 3-phosphate + H2O (R02722, EC 4.2.1.20). Catalysed by tryptophan synthase alpha chain: trpA (WDV74_09055).
D-Glycerate <=> Hydroxypyruvate. D-Glycerate + NAD+ <=> Hydroxypyruvate + NADH + H+ (R01388, EC 1.1.1.81). Catalysed by glyoxylate/hydroxypyruvate reductase: ghrA (WDV74_08185).
D-Glycerate <=> Hydroxypyruvate. D-Glycerate + NADP+ <=> Hydroxypyruvate + NADPH + H+ (R01392, EC 1.1.1.79, 1.1.1.81). Catalysed by glyoxylate/hydroxypyruvate reductase: ghrA.
2-Phospho-D-glycerate <=> 3-Phospho-D-glycerate (R01518, EC 5.4.2.11). Catalysed by 2,3-bisphosphoglycerate-dependent phosphoglycerate mutase: gpmA (WDV74_11130); 2,3-bisphosphoglycerate-dependent phosphoglycerate mutase: gpmB (WDV74_13645).

Modules complete in this genome:
Threonine biosynthesis, aspartate => homoserine => threonine (M00018)
